# Selenocompound metabolism - Streptococcus toyakuensis
KEGG pathway stoy00450
Organism: Streptococcus toyakuensis (Prokaryotes > Bacteria > Bacilli > Streptococcus)
Projected from a reference pathway through KEGG orthologs, so not all of it need apply to this organism.
Class: Metabolism > Metabolism of other amino acids

## Reactions
L-Selenocysteine => L-Alanine + Hydrogen selenide. L-Selenocysteine + Reduced acceptor <=> Hydrogen selenide + L-Alanine + Acceptor (R03599, EC 4.4.1.16). Catalysed by cysteine desulfurase / selenocysteine lyase: STYK_08280.
L-Selenocysteine => L-Selenocystathionine. O-Phosphorylhomoserine + L-Selenocysteine <=> L-Selenocystathionine + Orthophosphate (R04944, EC 2.5.1.48). Catalysed by cystathionine gamma-synthase: metB (STYK_14480).
L-Selenocystathionine => Selenohomocysteine. L-Selenocystathionine + H2O <=> Selenohomocysteine + Ammonia + Pyruvate (R04941, EC 4.4.1.13). Catalysed by cysteine-S-conjugate beta-lyase: STYK_14470.
Selenohomocysteine => L-Selenomethionine. Selenohomocysteine + 5-Methyltetrahydropteroyltri-L-glutamate <=> L-Selenomethionine + Tetrahydropteroyltri-L-glutamate (R09365, EC 2.1.1.14). Catalysed by 5-methyltetrahydropteroyltriglutamate--homocysteine methyltransferase: metE (STYK_15440).
L-Selenomethionine => Selenomethionyl-tRNA(Met). ATP + L-Selenomethionine + tRNA(Met) <=> AMP + Diphosphate + Selenomethionyl-tRNA(Met) (R04773, EC 6.1.1.10). Catalysed by methionyl-tRNA synthetase: metG_1 (STYK_04890), metG_2 (STYK_07620).
L-Selenocysteine => L-Selenocystathionine. O-Succinyl-L-homoserine + L-Selenocysteine <=> L-Selenocystathionine + Succinate (R04946, EC 2.5.1.48). Catalysed by cystathionine gamma-synthase: metB.
Selenite => Hydrogen selenide. Hydrogen selenide + 3 NADP+ + 3 H2O <=> Selenite + 3 NADPH + 5 H+ (R03596, EC 1.8.1.9). Catalysed by thioredoxin reductase (NADPH): trxB (STYK_13310).
Methylselenic acid => Methaneselenol. 2 NADPH + 2 H+ + Methylselenic acid <=> 2 NADP+ + 2 H2O + Methaneselenol (R09372, EC 1.8.1.9). Catalysed by thioredoxin reductase (NADPH): trxB.
